Organism: Boechera stricta
Source: PlantRegMap
Method: promoter motif matches that lie in conserved elements or pass the FunTFBS conservation filter

Targets with a functional binding site (FunTFBS) (18):
Bostr.13671s0479, Bostr.15774s0282, Bostr.18351s0272, Bostr.18473s0190, Bostr.18473s0191, Bostr.18473s0389, Bostr.19424s0968, Bostr.19424s1074, Bostr.23794s0775, Bostr.25463s0178, Bostr.26833s0514, Bostr.2902s0165, Bostr.29827s0252, Bostr.2983s0070, Bostr.2983s0112, Bostr.30057s0100, Bostr.3288s0043, Bostr.7867s1249

Targets with a motif in a conserved element (89):
Bostr.29827s0266, Bostr.19424s0637, Bostr.26833s0552, Bostr.13158s0143, Bostr.1460s0087, Bostr.7128s0642, Bostr.23794s0112, Bostr.7128s0612, Bostr.25993s0463, Bostr.13671s0014, Bostr.26833s0677, Bostr.13175s0035, Bostr.20903s0020, Bostr.2021s0029, Bostr.9638s0032, Bostr.29223s0194, Bostr.22252s0187, Bostr.22252s0010, Bostr.20055s0104, Bostr.26833s0775, Bostr.28625s0289, Bostr.30275s0158, Bostr.0568s0302, Bostr.26675s0006, Bostr.13208s0042,
Bostr.6251s0119, Bostr.6864s0236, Bostr.25219s0267, Bostr.19424s0711, Bostr.2902s0042, Bostr.6758s0045, Bostr.22157s0179, Bostr.25463s0136, Bostr.20505s0185, Bostr.23794s0689, Bostr.25375s0017, Bostr.20903s0102, Bostr.2570s0335, Bostr.2570s0181, Bostr.5325s0035, Bostr.7867s1362, Bostr.19424s0240, Bostr.7128s0611, Bostr.12659s0162, Bostr.0568s0161, Bostr.2570s0176, Bostr.18473s0097, Bostr.0568s0012, Bostr.18473s0062, Bostr.19424s0834,
Bostr.25542s0220, Bostr.3148s0199, Bostr.30275s0169, Bostr.25993s0513, Bostr.7867s1342, Bostr.30275s0045, Bostr.11568s0016, Bostr.19424s0956, Bostr.25463s0129, Bostr.3288s0071, Bostr.20055s0063, Bostr.2128s0078, Bostr.30275s0144, Bostr.13129s0120, Bostr.20505s0077, Bostr.27895s0127, Bostr.8819s0145, Bostr.19424s0773, Bostr.26092s0002, Bostr.7867s0475, Bostr.3288s0169, Bostr.3148s0117, Bostr.30275s0159, Bostr.7867s0840, Bostr.15654s0065,
Bostr.25463s0115, Bostr.19424s0155, Bostr.19416s0002, Bostr.25375s0038, Bostr.13129s0062, Bostr.24513s0199, Bostr.0597s0112, Bostr.7867s0612, Bostr.0597s0111, Bostr.7867s1343, Bostr.13208s0007, Bostr.7867s0686, Bostr.13158s0002, Bostr.26959s0110

Regulon: Bostr.0124s0081 targets
